L-proline degradation into L-glutamate in Corticibacter populi

Class: Amino-acid degradation. Proteins placed by automatic annotation (unreviewed entries).

Sub-pathway: L-glutamate from L-proline
Step 2 of 2: L-glutamate gamma-semialdehyde dehydrogenase (EC 1.2.1.88); proline dehydrogenase (EC 1.5.5.2). Genes: D8I35_06760 (A0A3M6R0K9)
  L-glutamate 5-semialdehyde + NAD(+) + H2O = L-glutamate + NADH + 2 H(+) [RHEA:30235]
  L-proline + a quinone = (S)-1-pyrroline-5-carboxylate + a quinol + H(+) [RHEA:23784]
